A KEGG organism pathway
Organism: Paracoccus stylophorae (Prokaryotes > Bacteria > Alphaproteobacteria > Paracoccus)
Derived from the reference map by orthology, which does not show that the pathway is active here.

Reaction sequence 1
1) D-Glucose 1-phosphate => ADP-glucose. ATP + D-Glucose 1-phosphate <=> Diphosphate + ADP-glucose (R00948, EC 2.7.7.27). Catalysed by glucose-1-phosphate adenylyltransferase: JHW45_17670.
2) ADP-glucose => Amylose. ADP-glucose + Amylose <=> ADP + Amylose (R02421, EC 2.4.1.21). Catalysed by starch synthase: glgA (JHW45_17680).
3) Amylose <=> Starch (R02110, EC 2.4.1.18). Catalysed by 1,4-alpha-glucan branching enzyme: glgB (JHW45_17700).
4) Starch => Maltodextrin. Starch + n H2O <=> (n+1) Maltodextrin (R11261, EC 3.2.1.68). Catalysed by isoamylase: glgX (JHW45_17695).
5) Maltodextrin <=> 1-alpha-D-[(1->4)-alpha-D-Glucosyl](n-1)-alpha-D-glucopyranoside (R01824, EC 5.4.99.15). Catalysed by (1->4)-alpha-D-glucan 1-alpha-D-glucosylmutase: treY (JHW45_17675).
6) 1-alpha-D-[(1->4)-alpha-D-Glucosyl](n-1)-alpha-D-glucopyranoside => alpha,alpha-Trehalose. 1-alpha-D-[(1->4)-alpha-D-Glucosyl](n-1)-alpha-D-glucopyranoside + H2O <=> alpha,alpha-Trehalose + Maltodextrin (R11256, EC 3.2.1.141). Catalysed by maltooligosyltrehalose trehalohydrolase: treZ (JHW45_17690).

Further reactions
  D-Glucose 1-phosphate => UDP-glucose. UTP + D-Glucose 1-phosphate <=> Diphosphate + UDP-glucose (R00289, EC 2.7.7.9). Catalysed by UTP--glucose-1-phosphate uridylyltransferase: JHW45_01615.
  Starch => D-Glucose 1-phosphate. Starch + Orthophosphate <=> Amylose + D-Glucose 1-phosphate (R02111, EC 2.4.1.1). Catalysed by 4-alpha-glucanotransferase: malQ (JHW45_17685).
  D-Glucose => D-Glucose 6-phosphate. ATP + D-Glucose <=> ADP + D-Glucose 6-phosphate (R00299, EC 2.7.1.2). Catalysed by glucokinase: JHW45_17360.
  D-Glucose 6-phosphate <=> D-Fructose 6-phosphate (R00771, EC 5.3.1.9). Catalysed by glucose-6-phosphate isomerase: pgi (JHW45_10600).
  UDP-glucose + D-Glucose 6-phosphate => alpha,alpha'-Trehalose 6-phosphate. UDP-glucose + alpha-D-Glucose 6-phosphate <=> UDP + alpha,alpha'-Trehalose 6-phosphate (R02737, EC 2.4.1.15). Catalysed by trehalose 6-phosphate synthase: JHW45_02385.
  alpha,alpha'-Trehalose 6-phosphate => alpha,alpha-Trehalose. alpha,alpha'-Trehalose 6-phosphate + H2O <=> alpha,alpha-Trehalose + Orthophosphate (R02778, EC 3.1.3.12). Catalysed by trehalose 6-phosphate phosphatase: otsB (JHW45_02380).
  alpha-Maltose 1-phosphate => Amylose. alpha-Maltose 1-phosphate + Amylose(n) <=> Orthophosphate + Amylose(n+2) (R09994, EC 2.4.99.16). Catalysed by starch synthase (maltosyl-transferring): JHW45_17710.
  Maltose => D-Glucose. Maltose + H2O <=> 2 D-Glucose (R00028, EC 3.2.1.20). Catalysed by alpha-glucosidase: JHW45_02775.
  Maltose => D-Glucose + Amylose. Amylose + n D-Glucose <=> n Maltose (R05196, EC 2.4.1.25). Catalysed by 4-alpha-glucanotransferase: malQ.
  Sucrose => D-Glucose + D-Fructose. Sucrose + H2O <=> D-Fructose + D-Glucose (R00801, EC 3.2.1.20). Catalysed by alpha-glucosidase: JHW45_02775.
  D-Fructose => D-Fructose 6-phosphate. ATP + D-Fructose <=> ADP + D-Fructose 6-phosphate (R00760, EC 2.7.1.4). Catalysed by fructokinase: JHW45_03980.

The pathway described above: Starch and sucrose metabolism - Paracoccus stylophorae
KEGG pathway pstl00500
Class: Metabolism > Carbohydrate metabolism

Modules complete in this genome
  Trehalose biosynthesis, D-glucose-1P => trehalose (M00565)
  Glycogen biosynthesis, glucose-1P => glycogen/starch (M00854)
